# Phytohormone action > gibberellin > transport > multi-functional transporter (NPF3.1)

Organism: Solanum lycopersicum
Source: MapMan bin assignment (MapMan store resource 539)

Genes assigned to this bin (1):
- LOC101257261 (protein NRT1/ PTR FAMILY 3.1)

Identifier: 11.6.4.1
Parent bin: Phytohormone action > gibberellin > transport
